EMBL GEMs Deinococcus peraridilitoris DSM 19664: Transport, Outer Membrane
Organism: Deinococcus peraridilitoris DSM 19664
12 reactions and 1 gene.
The model file names no subsystems; reactions are grouped by the subsystem or pathway that their identifiers have in BiGG, VMH, KEGG or MetaCyc, so a group may be only a fragment of its pathway.

reaction | equation | compartment | EC | gene rule | PMID
3,4DHBZt2 | 3,4-Dihydroxybenzoate [extracellular space] <-> 3,4-Dihydroxybenzoate [periplasm] | several | - | - | -
4-hydroxybenzaldehyde transport via diffusion (extracellular to periplasm) | 4-Hydroxybenzaldehyde [extracellular space] <-> 4-Hydroxybenzaldehyde [periplasm] | several | - | - | -
4-Hydroxybenzoate transport (extracellular) | 4-Hydroxybenzoate [extracellular space] <-> 4-Hydroxybenzoate [periplasm] | several | - | - | -
Adenosine transport via diffusion (extracellular to periplasm) | Adenosine [extracellular space] <-> Adenosine [periplasm] | several | - | - | -
Arsenate transporter (extracellular to periplasm) | Arsenate [extracellular space] <-> Arsenate [periplasm] | several | - | - | -
Benzyl alcohol transport via diffusion (extraorganism to periplasm) | Benzyl alcohol [periplasm] <-> Benzyl alcohol [extracellular space] | several | - | - | -
Deoxyadenosine transport via diffusion (extracellular to periplasm) | Deoxyadenosine [extracellular space] <-> Deoxyadenosine [periplasm] | several | - | - | -
Deoxycytidine transport via diffusion (extracellular to periplasm) | Deoxycytidine [extracellular space] <-> Deoxycytidine [periplasm] | several | - | - | -
4-hydroxyphenylacetate transport via diffusion (extracellular to periplasm) | 4-Hydroxyphenylacetate [extracellular space] <-> 4-Hydroxyphenylacetate [periplasm] | several | - | WP_015234068.1 | -
Inosine transport via diffusion (extracellular to periplasm) | Inosine [extracellular space] <-> Inosine [periplasm] | several | - | - | -
Salmochelin S4 Fe III transport via ton system extracellular | H+ [periplasm] + Salmochelin-S4-Fe-III [extracellular space] -> H+ [cytosol] + Salmochelin-S4-Fe-III [periplasm] | several | - | - | -
Uridine transport via diffusion (extracellular to periplasm) | Uridine [extracellular space] <-> Uridine [periplasm] | several | - | - | -